Organism: Homo sapiens
Modification: phosphorylation
Evidence: text mining, prediction, high-throughput screens or automatic expansion of pathway diagrams; not curated as such by hand; the effect may be indirect

Proteins and sites reported downstream:
1. CDK1: Tyr15 [REACH; PMID 22964641]
2. ULK1: Ser758 [REACH; PMID 31983731]

Upstream protein: CIB1
Protein name: Calcium and integrin-binding protein 1